A KEGG organism pathway
Organism: Arcanobacterium haemolyticum (Prokaryotes > Bacteria > Actinomycetota > Arcanobacterium)
Derived from the reference map by orthology, which does not show that the pathway is active here.

[Reactions]
* Enzyme N6-(dihydrolipoyl)lysine => Enzyme N6-(lipoyl)lysine. Enzyme N6-(dihydrolipoyl)lysine + NAD+ <=> Enzyme N6-(lipoyl)lysine + NADH + H+ (R07618, EC 1.8.1.4). Catalysed by dihydrolipoyl dehydrogenase: Arch_0736.
* 2-Methyl-3-oxopropanoate => Propanoyl-CoA. 2-Methyl-3-oxopropanoate + CoA + NAD+ <=> Propanoyl-CoA + CO2 + NADH + H+ (R00922, EC 1.2.1.27). Catalysed by malonate-semialdehyde dehydrogenase (acetylating) / methylmalonate-semialdehyde dehydrogenase: Arch_0049.

The pathway described above: Valine, leucine and isoleucine degradation - Arcanobacterium haemolyticum
KEGG pathway ahe00280
Class: Metabolism > Amino acid metabolism
